MapMan bin: Protein homeostasis > proteolysis > metallopeptidase activities > FtsH endopeptidase activities > FtsH plastidial protease complexes > component FtsH7/9
Species: Lupinus albus
Database: MapMan bin assignment (PLAZA 5.0)
Identifier: 19.4.5.8.2.2
Parent bin: Protein homeostasis > proteolysis > metallopeptidase activities > FtsH endopeptidase activities > FtsH plastidial protease complexes

Genes assigned to this bin (2):
- Lalb_Chr04g0252331
- Lalb_Chr10g0103271
